DUMP biosynthesis in Nakamurella panacisegetis

Class: Pyrimidine metabolism. Proteins placed by automatic annotation (unreviewed entries).

Sub-pathway: dUMP from dCTP
Step 1 of 1: dCTP deaminase (dUMP-forming) (EC 3.5.4.30). Genes: dcd (SAMN04515671_2024, A0A1H0MI88)
  dCTP + 2 H2O = dUMP + NH4(+) + diphosphate [RHEA:19205]
